# Fluorobenzoate degradation - Phenylobacterium sp. NIBR 498073
KEGG pathway phey00364
Organism: Phenylobacterium sp. NIBR 498073 (Prokaryotes > Bacteria > Alphaproteobacteria > Phenylobacterium)
Projected from a reference pathway through KEGG orthologs, so not all of it need apply to this organism.
Only part of this genome's gene assignments is listed here.
Class: Metabolism > Xenobiotics biodegradation and metabolism

## Reactions
5-Fluoromuconolactone => 2-Maleylacetate. 5-Fluoromuconolactone + H2O <=> 2-Maleylacetate + Hydrofluoric acid (R08120, EC 3.1.1.45). Catalysed by carboxymethylenebutenolidase: O4N75_15010.
4-Fluoromuconolactone => 2-Maleylacetate. 4-Fluoromuconolactone + H2O <=> 2-Maleylacetate + Hydrofluoric acid (R08121, EC 3.1.1.45). Catalysed by carboxymethylenebutenolidase: O4N75_15010.
